Organism: Manihot esculenta

Inferred computationally, by protein orthology, from the curated rice pathway; names of forms and residue numbers follow that pathway's proteins.

Steps:

1. glutamate synthesis (NADH dependent) plastidic
Reaction: NADH + H+ + L-Gln + 2OG -> NAD+ + 2 L-Glu
Takes place in: plastid stroma
Catalysed by: glutamate synthase (NADH), glutamate synthase (NADH) activity (EC 1.4.1.14)
Where:
  L-Gln = L-glutamine zwitterion
  2OG = 2-oxoglutarate(2-)
  L-Glu = L-glutamate(1-)
  glutamate synthase (NADH) = any of Homologues of glutamate synthase 1 (NADH) (LOC_OS01G48960), Homologues of glutamate synthase 2 (NADH) (LOC_Os05g48200)
  Homologues of glutamate synthase 1 (NADH) (LOC_OS01G48960) = any of LOC110630652, LOC110617349
  Homologues of glutamate synthase 2 (NADH) (LOC_Os05g48200) = any of LOC110630652, LOC110617349
Follows, from another pathway: Formation of L-Gln from L-Glu in cytosol

Participating genes (2): LOC110617349, LOC110630652

These steps make up the pathway: Glutamate biosynthesis IV
Plant Reactome R-MES-1119535; GO: L-glutamate biosynthetic process (GO:0097054)

Part of: Amino acid biosynthesis